Momilactone biosynthesis

Organism: Fraxinus excelsior (European ash)
Source: Plant Reactome R-FEX-1119308; GO: diterpene phytoalexin biosynthetic process (GO:0051502)

Inferred computationally, by protein orthology, from the curated rice pathway; names of forms and residue numbers follow that pathway's proteins.

Part of: Secondary metabolism

Steps, following the curated links (steps without a link are placed after those that make their inputs):

(1) geranylgeranyl diphosphate->syn-copalyl diphosphate
Reaction: geranylgeranyl diphosphate → syn-copalyl diphosphate
Compartment: plastid stroma
Catalysed by: Homologues of ent-kaurene synthase (LOC_OS04G09900.1)
Where:
  geranylgeranyl diphosphate = 2-trans,6-trans,10-trans-geranylgeranyl diphosphate
  syn-copalyl diphosphate = 5alpha,9beta,10alpha-labda-8(20),13-dien-15-yl diphosphate
  Homologues of ent-kaurene synthase (LOC_OS04G09900.1) = any of FRAEX38873_v2_000179140, FRAEX38873_v2_000333420, FRAEX38873_v2_000027270, FRAEX38873_v2_000010200, FRAEX38873_v2_000051870
Next: step 2

(2) syn-copalyl diphosphate->9beta-pimara-7,15-diene
Reaction: syn-copalyl diphosphate → 9beta-pimara-7,15-diene
Compartment: plastid stroma
Catalysed by: FRAEX38873_v2_000000420

(3) 3beta-Hydroxy-9beta-pimara-7,15-diene-19,6beta-olide->momilactone A
Reaction: 3beta-Hydroxy-9beta-pimara-7,15-diene-19,6beta-olide → momilactone A
Compartment: plastid stroma
Catalysed by: Homologues of sex determination protein tasselseed-2 (LOC_OS04G10010.1)
Where:
  Homologues of sex determination protein tasselseed-2 (LOC_OS04G10010.1) = any of FRAEX38873_v2_000126320, FRAEX38873_v2_000112320, FRAEX38873_v2_000150780, FRAEX38873_v2_000210290, FRAEX38873_v2_000112310, FRAEX38873_v2_000385490, FRAEX38873_v2_000370340, FRAEX38873_v2_000112300, FRAEX38873_v2_000112290, FRAEX38873_v2_000115660

Participating genes (16): FRAEX38873_v2_000000420, FRAEX38873_v2_000010200, FRAEX38873_v2_000027270, FRAEX38873_v2_000051870, FRAEX38873_v2_000112290, FRAEX38873_v2_000112300, FRAEX38873_v2_000112310, FRAEX38873_v2_000112320, FRAEX38873_v2_000115660, FRAEX38873_v2_000126320, FRAEX38873_v2_000150780, FRAEX38873_v2_000179140, FRAEX38873_v2_000210290, FRAEX38873_v2_000333420, FRAEX38873_v2_000370340, FRAEX38873_v2_000385490